Organism: Luteimonas salinisoli. Proteins placed by automatic annotation (unreviewed entries).

Sub-pathway: AMP from IMP
Step 1 of 2: adenylosuccinate synthase (EC 6.3.4.4). Genes: purA (H0E84_08490, A0A853JB28)
  IMP + L-aspartate + GTP = N(6)-(1,2-dicarboxyethyl)-AMP + GDP + phosphate + 2 H(+) [RHEA:15753]
Step 2 of 2: adenylosuccinate lyase (EC 4.3.2.2). Genes: purB (H0E84_06075, A0A853J9R2)
  (2S)-2-[5-amino-1-(5-phospho-beta-D-ribosyl)imidazole-4-carboxamido]succinate = 5-amino-1-(5-phospho-beta-D-ribosyl)imidazole-4-carboxamide + fumarate [RHEA:23920]
  N(6)-(1,2-dicarboxyethyl)-AMP = fumarate + AMP [RHEA:16853]

Pathway: AMP biosynthesis via de novo pathway (purine metabolism) in Luteimonas salinisoli.
